One subsystem of EMBL GEMs Lysinibacillus odysseyi 34hs 1 NBRC 100172, a genome-scale metabolic model of Lysinibacillus odysseyi 34hs 1 NBRC 100172: 9 reactions and 1 gene.
The model file names no subsystems; reactions are grouped by the subsystem or pathway that their identifiers have in BiGG, VMH, KEGG or MetaCyc, so a group may be only a fragment of its pathway.

1. FASm220
   3 H+ + (S)-Methylmalonyl-CoA + 2 NADPH + Arachidic acid → CO2 + CoA + H2O + 2 NADP+ + Methyl behenic acid  (cytosol)
   Genes: WP_036154912.1

2. FASm240
   3 H+ + (S)-Methylmalonyl-CoA + 2 NADPH + Methyl behenic acid → CO2 + CoA + H2O + 2 NADP+ + Dimethyl lignoceric acid  (cytosol)
   Genes: WP_036154912.1

3. FASm260
   3 H+ + (S)-Methylmalonyl-CoA + 2 NADPH + Dimethyl lignoceric acid → CO2 + CoA + H2O + 2 NADP+ + Tri-methyl hexacosanoate  (cytosol)
   Genes: WP_036154912.1

4. FASm280
   3 H+ + (S)-Methylmalonyl-CoA + 2 NADPH + Tri-methyl hexacosanoate → CO2 + CoA + H2O + 2 NADP+ + Tetra-methyl octacosanoate  (cytosol)
   Genes: WP_036154912.1

5. PDIMAS
   2 H+ + 2 Tetra-methyl octacosanoate + Phthiocerol A → 2 H2O + Phthiocerol dimycocerosate A (Mtb)  (cytosol)

6. PREPTHS
   14 H+ + 2 Malonyl-CoA + 2 (S)-Methylmalonyl-CoA + 10 NADPH + Eicosanoyl-ACP (n-C20:0) → 2 CO2 + 4 CoA + 5 H2O + 10 NADP+ + Phthiocerol precursor bound ACP  (cytosol)

7. PREPHACPH
   H2O + Phthiocerol precursor bound ACP → Acyl carrier protein + H+ + Phthiocerol precursor  (cytosol)

8. PHTHDLS
   H+ + Phthiocerol precursor → CO2 + Phthiodolone  (cytosol)

9. PHTHS
   S-Adenosyl-L-methionine + NADPH + Phthiodolone → S-Adenosyl-L-homocysteine + NADP+ + Phthiocerol A  (cytosol)

Subsystem: Membrane Metabolism